EMBL GEMs Deinococcus gobiensis I 0: Amino Acid Metabolism
Organism: Deinococcus gobiensis I 0
6 reactions and 7 genes.
The model file names no subsystems; reactions are grouped by the subsystem or pathway that their identifiers have in BiGG, VMH, KEGG or MetaCyc, so a group may be only a fragment of its pathway.

1. L-alanine dehydrogenase, EC 1.4.1.1
   L-Alanine + H2O + NAD+ → H+ + NADH + Ammonium + Pyruvate  (cytosol)
   Genes: WP_014685509.1

2. Carboxyspermidine dehydrogenase, EC 1.5.1.43
   L-Aspartate 4-semialdehyde + H+ + NADPH + Putrescine → H2O + NADP+ + Carboxyspermidine  (cytosol)
   Genes: WP_014685142.1

3. Carboxynorspermidine decarboxylase, EC 4.1.1.96
   H+ + Carboxyspermidine → CO2 + Spermidine  (cytosol)
   Genes: WP_043801765.1

4. Phenylacetate-CoA ligase (hydroxyphenylacetate), EC 6.2.1.-
   ATP + CoA + 4-Hydroxyphenylacetate → AMP + Diphosphate + 4 Hydroxyphenylacetyl CoA C29H42N7O18P3S  (cytosol)
   Genes: WP_014695616.1

5. PUTA3, EC 1.2.1.88
   L-Glutamate 5-semialdehyde + H2O + NAD+ → L-Glutamate + 2 H+ + NADH  (cytosol)
   Genes: WP_014684834.1

6. Ornithine transacetylase, EC 2.3.1.35
   N2-Acetyl-L-ornithine + L-Glutamate ⇌ N-Acetyl-L-glutamate + Ornithine  (cytosol)
   Genes: WP_014686166.1 or WP_083847239.1